5-methoxycarbonylmethyl-2-thiouridine-tRNA biosynthesis in Alectoria fallacina

Class: tRNA modification. Proteins placed by automatic annotation (unreviewed entries).

Member: molybdopterin synthase sulfurtransferase (EC 2.8.1.11); molybdopterin-synthase adenylyltransferase (EC 2.7.7.80). Genes: UBA4 (ALECFALPRED_004374, A0A8H3ESV3)
  [molybdopterin-synthase sulfur-carrier protein]-C-terminal Gly-Gly-AMP + S-sulfanyl-L-cysteinyl-[cysteine desulfurase] + AH2 = [molybdopterin-synthase sulfur-carrier protein]-C-terminal-Gly-aminoethanethioate + L-cysteinyl-[cysteine desulfurase] + A + AMP + 2 H(+) [RHEA:48612]
  [molybdopterin-synthase sulfur-carrier protein]-C-terminal Gly-Gly + ATP + H(+) = [molybdopterin-synthase sulfur-carrier protein]-C-terminal Gly-Gly-AMP + diphosphate [RHEA:43616]
Member: tRNA carboxymethyluridine synthase (EC 2.3.1.311). Genes: ELP3 (ALECFALPRED_004474, A0A8H3ISD4)
  uridine(34) in tRNA + acetyl-CoA + S-adenosyl-L-methionine + H2O = 5-(carboxymethyl)uridine(34) in tRNA + 5'-deoxyadenosine + L-methionine + CoA + 2 H(+) [RHEA:61020]
Other members. Genes: ALECFALPRED_003019 (A0A8H3EEP4), ALECFALPRED_001642 (A0A8H3F7L1), ALECFALPRED_006136 (A0A8H3I9H2), NCS2 (ALECFALPRED_010375, A0A8H3IEU1), ALECFALPRED_003226 (A0A8H3IF77), ALECFALPRED_003574 (A0A8H3IPQ6), URM1 (ALECFALPRED_007031, A0A8H3IQV6), NCS6 (ALECFALPRED_000913, A0A8H3JA72)
